Pathway: Lipoic acid metabolism - Ceratosolen solmsi marchali (fig wasp)
KEGG pathway csol00785
Organism: Ceratosolen solmsi marchali (fig wasp) (Eukaryotes > Animals > Insects > Hymenoptera)
The steps and any description are KEGG's general ones. This genome's genes are matched to them by orthology.
Class: Metabolism > Metabolism of cofactors and vitamins

## Pyruvate oxidation, pyruvate => acetyl-CoA (module M00307, complete in this genome)
1. Pyruvate + Thiamin diphosphate => 2-(alpha-Hydroxyethyl)thiamine diphosphate. Pyruvate + Thiamin diphosphate <=> 2-(alpha-Hydroxyethyl)thiamine diphosphate + CO2 (R00014, EC 1.2.4.1). Catalysed by pyruvate dehydrogenase E1 component subunit alpha: 105368462, 105365036; pyruvate dehydrogenase E1 component subunit beta: Pdhb (105362129), 105364193.
2. 2-(alpha-Hydroxyethyl)thiamine diphosphate + Enzyme N6-(lipoyl)lysine <=> [Dihydrolipoyllysine-residue acetyltransferase] S-acetyldihydrolipoyllysine + Thiamin diphosphate (R03270, EC 1.2.4.1). Catalysed by pyruvate dehydrogenase E1 component subunit alpha: 105368462, 105365036; pyruvate dehydrogenase E1 component subunit beta: Pdhb, 105364193.
3. [Dihydrolipoyllysine-residue acetyltransferase] S-acetyldihydrolipoyllysine => Acetyl-CoA + Enzyme N6-(dihydrolipoyl)lysine. Acetyl-CoA + Enzyme N6-(dihydrolipoyl)lysine <=> CoA + [Dihydrolipoyllysine-residue acetyltransferase] S-acetyldihydrolipoyllysine (R02569, EC 2.3.1.12). Catalysed by pyruvate dehydrogenase E2 component (dihydrolipoyllysine-residue acetyltransferase): muc (105362048).
* Alternative to steps 1-3: Pyruvate => Acetyl-CoA. Pyruvate + CoA + NAD+ <=> Acetyl-CoA + CO2 + NADH + H+ (R00209, EC 1.2.1.104). Catalysed by pyruvate dehydrogenase E1 component subunit alpha: 105368462, 105365036; pyruvate dehydrogenase E1 component subunit beta: Pdhb, 105364193; dihydrolipoyl dehydrogenase: 105360604; pyruvate dehydrogenase E2 component (dihydrolipoyllysine-residue acetyltransferase): muc.
4. Enzyme N6-(dihydrolipoyl)lysine <=> Enzyme N6-(lipoyl)lysine. Enzyme N6-(dihydrolipoyl)lysine + NAD+ <=> Enzyme N6-(lipoyl)lysine + NADH + H+ (R07618, EC 1.8.1.4). Catalysed by dihydrolipoyl dehydrogenase: 105360604.

## Glycine cleavage system (module M00621, complete in this genome)
1. Glycine + Lipoylprotein <=> [Protein]-S8-aminomethyldihydrolipoyllysine + CO2 (R03425, EC 1.4.4.2). Catalysed by glycine cleavage system P protein (glycine dehydrogenase): 105365012.
2. [Protein]-S8-aminomethyldihydrolipoyllysine + Tetrahydrofolate <=> Dihydrolipoylprotein + 5,10-Methylenetetrahydrofolate + Ammonia (R04125, EC 2.1.2.10). Catalysed by glycine cleavage system T protein (aminomethyltransferase): 105360211.
3. Dihydrolipoylprotein <=> Lipoylprotein. Dihydrolipoylprotein + NAD+ <=> Lipoylprotein + NADH + H+ (R03815, EC 1.8.1.4). Catalysed by dihydrolipoyl dehydrogenase: 105360604.
4. From the substrate of step 2: Glycine + Tetrahydrofolate => Ammonia + 5,10-Methylenetetrahydrofolate. Glycine + Tetrahydrofolate + NAD+ <=> 5,10-Methylenetetrahydrofolate + Ammonia + CO2 + NADH + H+ (R01221, EC 1.4.1.27). Catalysed by glycine cleavage system P protein (glycine dehydrogenase): 105365012; dihydrolipoyl dehydrogenase: 105360604; glycine cleavage system T protein (aminomethyltransferase): 105360211; glycine cleavage system H protein: ppl (105366848).

## Lipoic acid biosynthesis, animals and bacteria, octanoyl-ACP => dihydrolipoyl-H => dihydrolipoyl-E2 (module M00883, complete in this genome)
1. Octanoyl-[acp] => [Glycine cleavage system H]-N6-octanoyl-L-lysine. Octanoyl-[acp] + Glycine cleavage system H <=> [Glycine cleavage system H]-N6-octanoyl-L-lysine + Acyl-carrier protein (R12428, EC 2.3.1.181). Catalysed by lipoyl(octanoyl) transferase 2: Lipt2 (105366417).
2. [Glycine cleavage system H]-N6-octanoyl-L-lysine => Dihydrolipoylprotein. [Glycine cleavage system H]-N6-octanoyl-L-lysine + [Fe-S] cluster scaffold protein carrying a [4Fe-4S]2+ cluster + 2 S-Adenosyl-L-methionine + 2 Reduced [2Fe-2S] ferredoxin + 8 H+ <=> Dihydrolipoylprotein + [Fe-S] cluster scaffold protein + 2 Hydrogen sulfide + 4 Fe2+ + 2 L-Methionine + 2 5'-Deoxyadenosine + 2 Oxidized [2Fe-2S] ferredoxin (R12424, EC 2.8.1.8). Catalysed by lipoyl synthase: Las (105362728).
3. Dihydrolipoylprotein => Enzyme N6-(dihydrolipoyl)lysine. Dihydrolipoylprotein + Lipoyl-carrier protein E2 <=> Glycine cleavage system H + Enzyme N6-(dihydrolipoyl)lysine (R12432, EC 2.3.1.204). Catalysed by lipoyltransferase 1: Lipt1 (105368593), 105364974.

## Lipoic acid biosynthesis, plants and bacteria, octanoyl-ACP => dihydrolipoyl-E2/H (module M00881, partly present)
1. Octanoyl-[acp] => [Lipoyl-carrier protein E2]-N6-octanoyl-L-lysine. Octanoyl-[acp] + Lipoyl-carrier protein E2 <=> [Lipoyl-carrier protein E2]-N6-octanoyl-L-lysine + Acyl-carrier protein (R12427, EC 2.3.1.181). Catalysed by lipoyltransferase 1: Lipt1, 105364974.
2. [Lipoyl-carrier protein E2]-N6-octanoyl-L-lysine => Enzyme N6-(dihydrolipoyl)lysine. [Lipoyl-carrier protein E2]-N6-octanoyl-L-lysine + [Fe-S] cluster scaffold protein carrying a [4Fe-4S]2+ cluster + 2 S-Adenosyl-L-methionine + 2 Reduced [2Fe-2S] ferredoxin + 8 H+ <=> Enzyme N6-(dihydrolipoyl)lysine + [Fe-S] cluster scaffold protein + 2 Hydrogen sulfide + 4 Fe2+ + 2 L-Methionine + 2 5'-Deoxyadenosine + 2 Oxidized [2Fe-2S] ferredoxin (R12423, EC 2.8.1.8). Catalysed by lipoyl synthase: Las.
3. From the substrate of step 1: Octanoyl-[acp] => [Glycine cleavage system H]-N6-octanoyl-L-lysine. Reaction R12428 (Lipt2), as in step 1 of module M00883.
4. [Glycine cleavage system H]-N6-octanoyl-L-lysine => Dihydrolipoylprotein. Reaction R12424 (Las), as in step 2 of module M00883.

## Further reactions
* Links Enzyme N6-(dihydrolipoyl)lysine + 2-Methylpropanoyl-CoA and [Dihydrolipoyllysine-residue (2-methylpropanoyl)transferase] S-(2-methylpropanoyl)dihydrolipoyllysine. 2-Methylpropanoyl-CoA + Enzyme N6-(dihydrolipoyl)lysine <=> CoA + [Dihydrolipoyllysine-residue (2-methylpropanoyl)transferase] S-(2-methylpropanoyl)dihydrolipoyllysine (R02662, EC 2.3.1.168). Catalysed by 2-oxoisovalerate dehydrogenase E2 component (dihydrolipoyl transacylase): Dbct (105368508).
* Links Enzyme N6-(dihydrolipoyl)lysine + (S)-2-Methylbutanoyl-CoA and [Dihydrolipoyllysine-residue (2-methylpropanoyl)transferase] S-(2-methylbutanoyl)dihydrolipoyllysine. (S)-2-Methylbutanoyl-CoA + Enzyme N6-(dihydrolipoyl)lysine <=> CoA + [Dihydrolipoyllysine-residue (2-methylpropanoyl)transferase] S-(2-methylbutanoyl)dihydrolipoyllysine (R03174, EC 2.3.1.168). Catalysed by 2-oxoisovalerate dehydrogenase E2 component (dihydrolipoyl transacylase): Dbct.
* Links Enzyme N6-(dihydrolipoyl)lysine + 3-Methylbutanoyl-CoA and [Dihydrolipoyllysine-residue (2-methylpropanoyl)transferase] S-(3-methylbutanoyl)dihydrolipoyllysine. 3-Methylbutanoyl-CoA + Enzyme N6-(dihydrolipoyl)lysine <=> CoA + [Dihydrolipoyllysine-residue (2-methylpropanoyl)transferase] S-(3-methylbutanoyl)dihydrolipoyllysine (R04097, EC 2.3.1.168). Catalysed by 2-oxoisovalerate dehydrogenase E2 component (dihydrolipoyl transacylase): Dbct.
* 2-Oxoglutarate + Thiamin diphosphate => 3-Carboxy-1-hydroxypropyl-ThPP. 2-Oxoglutarate + Thiamin diphosphate <=> 3-Carboxy-1-hydroxypropyl-ThPP + CO2 (R00621, EC 1.2.4.2). Catalysed by 2-oxoglutarate dehydrogenase E1 component: Nc73EF (105362852), 105365231.
* 3-Carboxy-1-hydroxypropyl-ThPP + Enzyme N6-(lipoyl)lysine <=> [Dihydrolipoyllysine-residue succinyltransferase] S-succinyldihydrolipoyllysine + Thiamin diphosphate (R03316, EC 1.2.4.2). Catalysed by 2-oxoglutarate dehydrogenase E1 component: Nc73EF, 105365231.
* Links Thiamin diphosphate + 3-Methyl-2-oxobutanoic acid and 2-Methyl-1-hydroxypropyl-ThPP. 3-Methyl-2-oxobutanoic acid + Thiamin diphosphate <=> 2-Methyl-1-hydroxypropyl-ThPP + CO2 (R07599, EC 1.2.4.4). Catalysed by 2-oxoisovalerate dehydrogenase E1 component subunit alpha: BckdhA (105361133); 2-oxoisovalerate dehydrogenase E1 component subunit beta: BckdhB (105362793).
* Links 2-Methyl-1-hydroxypropyl-ThPP + Enzyme N6-(lipoyl)lysine and Thiamin diphosphate + [Dihydrolipoyllysine-residue (2-methylpropanoyl)transferase] S-(2-methylpropanoyl)dihydrolipoyllysine. 2-Methyl-1-hydroxypropyl-ThPP + Enzyme N6-(lipoyl)lysine <=> [Dihydrolipoyllysine-residue (2-methylpropanoyl)transferase] S-(2-methylpropanoyl)dihydrolipoyllysine + Thiamin diphosphate (R07600, EC 1.2.4.4). Catalysed by 2-oxoisovalerate dehydrogenase E1 component subunit alpha: BckdhA; 2-oxoisovalerate dehydrogenase E1 component subunit beta: BckdhB.
* Links Thiamin diphosphate + 4-Methyl-2-oxopentanoate and 3-Methyl-1-hydroxybutyl-ThPP. 4-Methyl-2-oxopentanoate + Thiamin diphosphate <=> 3-Methyl-1-hydroxybutyl-ThPP + CO2 (R07601, EC 1.2.4.4). Catalysed by 2-oxoisovalerate dehydrogenase E1 component subunit alpha: BckdhA; 2-oxoisovalerate dehydrogenase E1 component subunit beta: BckdhB.
* Links 3-Methyl-1-hydroxybutyl-ThPP + Enzyme N6-(lipoyl)lysine and Thiamin diphosphate + [Dihydrolipoyllysine-residue (2-methylpropanoyl)transferase] S-(3-methylbutanoyl)dihydrolipoyllysine. 3-Methyl-1-hydroxybutyl-ThPP + Enzyme N6-(lipoyl)lysine <=> [Dihydrolipoyllysine-residue (2-methylpropanoyl)transferase] S-(3-methylbutanoyl)dihydrolipoyllysine + Thiamin diphosphate (R07602, EC 1.2.4.4). Catalysed by 2-oxoisovalerate dehydrogenase E1 component subunit alpha: BckdhA; 2-oxoisovalerate dehydrogenase E1 component subunit beta: BckdhB.
* Links Thiamin diphosphate + (S)-3-Methyl-2-oxopentanoic acid and 2-Methyl-1-hydroxybutyl-ThPP. (S)-3-Methyl-2-oxopentanoic acid + Thiamin diphosphate <=> 2-Methyl-1-hydroxybutyl-ThPP + CO2 (R07603, EC 1.2.4.4). Catalysed by 2-oxoisovalerate dehydrogenase E1 component subunit alpha: BckdhA; 2-oxoisovalerate dehydrogenase E1 component subunit beta: BckdhB.
* Links 2-Methyl-1-hydroxybutyl-ThPP + Enzyme N6-(lipoyl)lysine and Thiamin diphosphate + [Dihydrolipoyllysine-residue (2-methylpropanoyl)transferase] S-(2-methylbutanoyl)dihydrolipoyllysine. 2-Methyl-1-hydroxybutyl-ThPP + Enzyme N6-(lipoyl)lysine <=> [Dihydrolipoyllysine-residue (2-methylpropanoyl)transferase] S-(2-methylbutanoyl)dihydrolipoyllysine + Thiamin diphosphate (R07604, EC 1.2.4.4). Catalysed by 2-oxoisovalerate dehydrogenase E1 component subunit alpha: BckdhA; 2-oxoisovalerate dehydrogenase E1 component subunit beta: BckdhB.
* Thiamin diphosphate + 2-Oxoadipate => 4-Carboxy-1-hydroxybutyryl-ThPP. 2-Oxoadipate + Thiamin diphosphate <=> 4-Carboxy-1-hydroxybutyryl-ThPP + CO2 (R13166, EC 1.2.4.-). Catalysed by 2-oxoadipate dehydrogenase E1 component: 105362936.
* 4-Carboxy-1-hydroxybutyryl-ThPP + Enzyme N6-(lipoyl)lysine <=> [Dihydrolipoyllysine-residue succinyltransferase] S-glutaryldihydrolipoyllysine + Thiamin diphosphate (R13167, EC 1.2.4.-). Catalysed by 2-oxoadipate dehydrogenase E1 component: 105362936.
* [Dihydrolipoyllysine-residue succinyltransferase] S-glutaryldihydrolipoyllysine => Enzyme N6-(dihydrolipoyl)lysine + Glutaryl-CoA. Glutaryl-CoA + Enzyme N6-(dihydrolipoyl)lysine <=> CoA + [Dihydrolipoyllysine-residue succinyltransferase] S-glutaryldihydrolipoyllysine (R02571, EC 2.3.1.61). Catalysed by 2-oxoglutarate dehydrogenase E2 component (dihydrolipoamide succinyltransferase): 105367357.
* [Dihydrolipoyllysine-residue succinyltransferase] S-succinyldihydrolipoyllysine => Succinyl-CoA + Enzyme N6-(dihydrolipoyl)lysine. Succinyl-CoA + Enzyme N6-(dihydrolipoyl)lysine <=> CoA + [Dihydrolipoyllysine-residue succinyltransferase] S-succinyldihydrolipoyllysine (R02570, EC 2.3.1.61). Catalysed by 2-oxoglutarate dehydrogenase E2 component (dihydrolipoamide succinyltransferase): 105367357.
* Lipoyl-AMP => Enzyme N6-(lipoyl)lysine. Lipoyl-AMP + Lipoyl-carrier protein E2 <=> Enzyme N6-(lipoyl)lysine + AMP (R12450). Catalysed by lipoyltransferase 1: Lipt1, 105364974.

## Modules complete in this genome
* Glycine cleavage system (M00621)
* Pyruvate oxidation, pyruvate => acetyl-CoA (M00307)
* Lipoic acid biosynthesis, eukaryotes, octanoyl-ACP => dihydrolipoyl-H (M00882)
* Lipoic acid biosynthesis, animals and bacteria, octanoyl-ACP => dihydrolipoyl-H => dihydrolipoyl-E2 (M00883)
